L-isoleucine biosynthesis in Achromobacter dolens

Class: Amino-acid biosynthesis. Proteins placed by automatic annotation (unreviewed entries).

Sub-pathway: 2-oxobutanoate from L-threonine
Step 1 of 1: threonine ammonia-lyase (EC 4.3.1.19). Genes: ilvA_1 (LMG26841_01206, A0A6S7DS35), ilvA_2 (LMG26841_04386, A0A6S7E855)
  L-threonine = 2-oxobutanoate + NH4(+) [RHEA:22108]

Sub-pathway: L-isoleucine from 2-oxobutanoate
Step 1 of 4: acetolactate synthase (EC 2.2.1.6). Genes: ilvI_1 (LMG26841_02294, A0A6S7CNJ8), ilvI_2 (LMG26841_03761, A0A6S7DBS7), ilvH (LMG26841_03760, A0A6S7DEC2)
  2 pyruvate + H(+) = (2S)-2-acetolactate + CO2 [RHEA:25249]
Step 2 of 4: ketol-acid reductoisomerase (NADP(+)) (EC 1.1.1.86); ketol-acid reductoisomerase [NAD(P)(+)] (EC 1.1.1.383). Genes: ilvC (LMG26841_03759, A0A6S7E0D3)
  (2R)-2,3-dihydroxy-3-methylbutanoate + NADP(+) = (2S)-2-acetolactate + NADPH + H(+) [RHEA:22068]
  (2R,3R)-2,3-dihydroxy-3-methylpentanoate + NADP(+) = (S)-2-ethyl-2-hydroxy-3-oxobutanoate + NADPH + H(+) [RHEA:13493]
Step 3 of 4: dihydroxy-acid dehydratase (EC 4.2.1.9). Genes: ilvD_1 (LMG26841_01337, A0A6S7CBV6), ilvD_2 (LMG26841_05667, A0A6S7EZX2)
  (2R)-2,3-dihydroxy-3-methylbutanoate = 3-methyl-2-oxobutanoate + H2O [RHEA:24809]
  (2R,3R)-2,3-dihydroxy-3-methylpentanoate = (S)-3-methyl-2-oxopentanoate + H2O [RHEA:27694]
Step 4 of 4: branched-chain-amino-acid transaminase (EC 2.6.1.42). Genes: ilvE_2 (LMG26841_03869, A0A6S7DKW9)
  L-valine + 2-oxoglutarate = 3-methyl-2-oxobutanoate + L-glutamate [RHEA:24813]
  L-leucine + 2-oxoglutarate = 4-methyl-2-oxopentanoate + L-glutamate [RHEA:18321]
  L-isoleucine + 2-oxoglutarate = (S)-3-methyl-2-oxopentanoate + L-glutamate [RHEA:24801]
